L-histidine degradation into L-glutamate in Krasilnikoviella flava

Class: Amino-acid degradation. Proteins placed by automatic annotation (unreviewed entries).

Sub-pathway: N-formimidoyl-L-glutamate from L-histidine
Step 1 of 3: histidine ammonia-lyase (EC 4.3.1.3). Genes: SAMN04324258_4298 (A0A1T5M0K4)
  L-histidine = trans-urocanate + NH4(+) [RHEA:21232]
Step 2 of 3: urocanate hydratase (EC 4.2.1.49). Genes: hutU (SAMN04324258_4297, A0A1T5M0M9)
  4-imidazolone-5-propanoate = trans-urocanate + H2O [RHEA:13101]
Step 3 of 3: imidazolonepropionase (EC 3.5.2.7). Genes: hutI (SAMN04324258_4296, A0A1T5M0L9)
  4-imidazolone-5-propanoate + H2O = N-formimidoyl-L-glutamate [RHEA:23660]
